Beta-carotene biosynthesis in Aspergillus parasiticus

Class: Carotenoid biosynthesis. Proteins placed by automatic annotation (unreviewed entries).

Member: lycopene beta-cyclase (EC 5.5.1.19); 15-cis-phytoene synthase (EC 2.5.1.32). Genes: BDV34DRAFT_211683 (A0A5N6DQF2)
  gamma-carotene = all-trans-beta-carotene [RHEA:32239]
  all-trans-lycopene = gamma-carotene [RHEA:32219]
  2 (2E,6E,10E)-geranylgeranyl diphosphate = 15-cis-phytoene + 2 diphosphate [RHEA:34475]
